Organism: Mucilaginibacter polytrichastri. Proteins placed by automatic annotation (unreviewed entries).

Sub-pathway: (S)-tetrahydrodipicolinate from L-aspartate
Step 1 of 4: aspartate kinase (EC 2.7.2.4). Genes: RG47T_1275 (A0A1Q5ZVP2), RG47T_2011 (A0A1Q5ZXQ8)
  L-aspartate + ATP = 4-phospho-L-aspartate + ADP [RHEA:23776]
Step 1 of 4: aspartate kinase (EC 2.7.2.4); homoserine dehydrogenase (EC 1.1.1.3). Genes: RG47T_4357 (A0A1Q6A4D7)
  L-aspartate + ATP = 4-phospho-L-aspartate + ADP [RHEA:23776]
  L-homoserine + NADP(+) = L-aspartate 4-semialdehyde + NADPH + H(+) [RHEA:15761]
  L-homoserine + NAD(+) = L-aspartate 4-semialdehyde + NADH + H(+) [RHEA:15757]
Step 2 of 4: aspartate-semialdehyde dehydrogenase (EC 1.2.1.11). Genes: asd (RG47T_3770, A0A1Q6A2R2)
  L-aspartate 4-semialdehyde + phosphate + NADP(+) = 4-phospho-L-aspartate + NADPH + H(+) [RHEA:24284]
Step 3 of 4: 4-hydroxy-tetrahydrodipicolinate synthase (EC 4.3.3.7). Genes: dapA (RG47T_3213, A0A1Q6A197)
  L-aspartate 4-semialdehyde + pyruvate = (2S,4S)-4-hydroxy-2,3,4,5-tetrahydrodipicolinate + H2O + H(+) [RHEA:34171]
Step 4 of 4: 4-hydroxy-tetrahydrodipicolinate reductase (EC 1.17.1.8). Genes: dapB (RG47T_3458, A0A1Q6A1U5)
  (S)-2,3,4,5-tetrahydrodipicolinate + NAD(+) + H2O = (2S,4S)-4-hydroxy-2,3,4,5-tetrahydrodipicolinate + NADH + H(+) [RHEA:35323]
  (S)-2,3,4,5-tetrahydrodipicolinate + NADP(+) + H2O = (2S,4S)-4-hydroxy-2,3,4,5-tetrahydrodipicolinate + NADPH + H(+) [RHEA:35331]

Sub-pathway: DL-2,6-diaminopimelate from LL-2,6-diaminopimelate
Step 1 of 1: diaminopimelate epimerase (EC 5.1.1.7). Genes: dapF (RG47T_4405, A0A1Q6A4K6)
  (2S,6S)-2,6-diaminopimelate = meso-2,6-diaminopimelate [RHEA:15393]

Sub-pathway: L-lysine from DL-2,6-diaminopimelate
Step 1 of 1: diaminopimelate decarboxylase (EC 4.1.1.20). Genes: lysA (RG47T_1276, A0A1Q5ZVQ3)
  meso-2,6-diaminopimelate + H(+) = L-lysine + CO2 [RHEA:15101]

Pathway: L-lysine biosynthesis via DAP pathway (amino-acid biosynthesis) in Mucilaginibacter polytrichastri.
